Organism: Lupinus albus
Source: MapMan bin assignment (PLAZA 5.0)

Genes assigned to this bin (3):
- Lalb_Chr07g0180191
- Lalb_Chr12g0199151
- Lalb_Chr13g0300421

MapMan bin: RNA processing > pre-mRNA splicing > U1/U2/U4/U5-associated Sm accessory ribonucleoprotein complex > component Sm-E
Identifier: 16.2.2.5
Parent bin: RNA processing > pre-mRNA splicing > U1/U2/U4/U5-associated Sm accessory ribonucleoprotein complex
